Organism: Occallatibacter riparius DSM 25168, genome GCF_025264625.1 (Acidobacteriota); 2 of 3 orthologous groups of one pathway present.

- LipA, Lipoate synthase (COG0320; EC 2.8.1.8): MOP44_RS05175 (WP_260796615.1, 301 aa)
  [[Fe-S] cluster scaffold protein carrying a second [4Fe-4S](2+) cluster] + N(6)-octanoyl-L-lysyl-[protein] + 2 oxidized [2Fe-2S]-[ferredoxin] + 2 S-adenosyl-L-methionine + 4 H(+) = [[Fe-S] cluster scaffold protein] + N(6)-[(R)-dihydrolipoyl]-L-lysyl-[protein] + 4 Fe(3+) + 2 hydrogen sulfide + 2 5'-deoxyadenosine + 2 L-methionine + 2 reduced [2Fe-2S]-[ferredoxin]
- LipB, Lipoate-protein ligase B (COG0321; EC 2.3.1.181): MOP44_RS08030 (WP_260795493.1, 271 aa)
  octanoyl-[ACP] + L-lysyl-[protein] = N(6)-octanoyl-L-lysyl-[protein] + holo-[ACP] + H(+)
Not found in this genome: LplA (COG0095)

Pathway or system: Lipoate biosynthesis.
